MapMan bin: Chromatin organisation > nucleosome remodeling > other chromatin remodeling activities > SSO1653-like group > chromatin remodeling factor (Mot1)
Species: Lotus japonicus
Database: MapMan bin assignment (MapMan store resource 543)
Identifier: 12.4.8.2.2
Parent bin: Chromatin organisation > nucleosome remodeling > other chromatin remodeling activities > SSO1653-like group

Genes assigned to this bin (1):
- lotjagi3g1v0555700
